One subsystem of AGORA2 Clostridium sartagoforme AAU1, a genome-scale metabolic model of Clostridium sartagoforme AAU1, version 2.01: 6 reactions and 8 genes.

reaction | equation | compartment | EC | gene rule | PMID
4-Hydroxy-L-threonine synthase | H2O + O-Phospho-4-hydroxy-L-threonine -> 4-Hydroxy-L-threonine + phosphate | cytosol | 4.2.3.1 | g.31085.CDS.1606 | -
Erythrose 4-phosphate dehydrogenase | D-Erythrose 4-phosphate + H2O + NAD+ <-> 4-Phospho-D-erythronate + 2 H+ + NADH | cytosol | 1.2.1.72 | 1202534.3.3485.peg | -
Erythronate 4-phosphate (4per) dehydrogenase | 4-Phospho-D-erythronate + NAD+ <-> H+ + NADH + 2-Oxo-3-hydroxy-4-phosphobutanoate | cytosol | 1.1.1.290 | 1202534.3.1752_4.peg or 1202534.3.2480_4.peg or 1202534.3.2900_4.peg | -
Pyridoxamine Kinase | ATP + Pyridoxamine -> ADP + H+ + Pyridoxamine 5-phosphate | cytosol | 2.7.1.35 | g.31085.CDS.3033 or g.31085.CDS.1726 | -
Pyridoxal Kinase | ATP + Pyridoxal -> ADP + H+ + Pyridoxal 5-phosphate | cytosol | 2.7.1.35 | 1202534.3.3137_11.peg | -
Pyridoxine Kinase | ATP + Pyridoxine -> ADP + H+ + Pyridoxine 5-phosphate | cytosol | 2.7.1.35 | g.31085.CDS.3033 or g.31085.CDS.1726 | -

Subsystem: Vitamin B6 metabolism